Organism: Utricularia gibba
Source: MapMan bin assignment (PLAZA 5.0)

Genes assigned to this bin (2):
- unitig_0.g428
- unitig_60.g25569

MapMan bin: Coenzyme metabolism > chlorophyll metabolism > chlorophyll biosynthesis > Mg-protoporphyrin IX monomethylester cyclase complex > scaffolding component LCAA
Identifier: 7.13.1.3.2
Parent bin: Coenzyme metabolism > chlorophyll metabolism > chlorophyll biosynthesis > Mg-protoporphyrin IX monomethylester cyclase complex
